suberin monomers biosynthesis

Organism: Elaeis guineensis
Source: OilpalmCyc enzyme list, placed on PMN pathways by enzyme name (computationally predicted pathway/genome database)

Identifier: PWY-1121
Pathway class: Metabolic Clusters; Plant Cell Structures
Linked pathways: docosanoyl-CoA -> very long chain fatty acid biosynthesis II; palmitoyl-CoA -> palmitate biosynthesis II (bacteria and plants); oleoyl-CoA -> oleate biosynthesis I (plants); L-phenylalanine -> L-phenylalanine biosynthesis II
Evidence in the reference record: experimental
References: PMID 19525321

Summary (from the reference record of this pathway):
Suberin is a polymeric plant cell wall constituent mainly found in the epidermal tissues of underground plant parts. Suberin consists of two domains, a polyaromatic and a polyaliphatic domain. The polyaromatics are predominately located within the primary cell wall, and the polyaliphatics are located between the primary cell wall and the plasmalemma. The two domains are supposed to be cross-linked. The exact qualitative and quantitative composition of suberin monomers varies in different species. The major monomers found in the potato tuber polyaliphatics are ω-hydroxyacids (mainly 18-hydroxyoleate) and α,ω-diacids (mainly octadecenedioate). The monomers of the polyaromatics are hydroxycinnamic acids and derivatives. N-feruloyltyramine is a major aromatic monomer found in suberized potato tubers. In addition to the aromatics and aliphatics components, glycerol has been reported a major suberin component in potato. The role of glycerol is proposed to interlink aliphatic monomers, and possibly also to link polyaliphatics to polyaromatics, during suberin polymer assembly. The polymerization step of aromatic monomers has been shown to involve a peroxidase reaction. Note that the biosynthesis of suberin aliphatic monomers shares the same upstream reactions with cutin biosynthesis, and the biosynthesis of aromatics shares the same upstream reactions with lignin biosynthesis. Although both suberin and cutin contain aliphatic monomers, suberin differs from cutin by the chain length of aliphatic monomers, which can range from C16 to C32. The pathway depicted here represents the biosynthesis of the major suberin monomers, namely 18-hydroxyoleate, octadecenedioate, and N-feruloyltyramine, characterized in potato, as well as very long chain aliphatic monomers found in many plants.

Reaction steps:
1. L-phenylalanine => trans-cinnamate + ammonium (EC 4.3.1.25, 4.3.1.24; PHENYLALANINE-AMMONIA-LYASE-RXN)
   enzyme: phenylalanine ammonia-lyase, encoded by p5.00_sc10673_p0001, p5.00_sc00122_p0033, p5.00_sc00066_p0001, p5.00_sc00071_p0096, p5.00_sc00076_p0011, p5.00_sc00334_p0013, p5.00_sc00006_p0156, p5.00_sc01789_p0001
2. H+ + trans-cinnamate + dioxygen + NADPH => H2O + NADP+ + 4-coumarate (EC 1.14.13.11; TRANS-CINNAMATE-4-MONOOXYGENASE-RXN)
   no enzyme is linked to this step in the database
3. H+ + 4-coumarate + NADPH + dioxygen => trans-caffeate + H2O + NADP+ (EC 1.14.14.96; RXN-1103)
   no enzyme is linked to this step in the database
4. trans-caffeate + coenzyme A + ATP => (E)-caffeoyl-CoA + AMP + diphosphate (EC 6.2.1.12; RXN-1126)
   no enzyme is linked to this step in the database
5. S-adenosyl-L-methionine + (E)-caffeoyl-CoA => H+ + feruloyl-CoA + S-adenosyl-L-homocysteine (EC 2.1.1.104; CAFFEOYL-COA-O-METHYLTRANSFERASE-RXN)
   enzyme: caffeoyl-CoA O-methyltransferase, encoded by p5.00_sc00013_p0053, p5.00_sc00020_p0037
6. S-adenosyl-L-methionine + trans-caffeate => H+ + ferulate + S-adenosyl-L-homocysteine (EC 2.1.1.68; RXN-1104)
   enzyme: caffeate O-methyltransferase, encoded by p5.00_sc00013_p0100, p5.00_sc00097_p0021
   follows step 3
7. ferulate + ATP + coenzyme A => feruloyl-CoA + AMP + diphosphate (EC 6.2.1.34; 6.2.1.34-RXN)
   no enzyme is linked to this step in the database
8. feruloyl-CoA + tyramine => H+ + N-feruloyltyramine + coenzyme A (EC 2.3.1.110; TYRAMINE-N-FERULOYLTRANSFERASE-RXN)
   enzyme: feruloyl-CoA:tyramine N-(hydroxycinnamoyl)transferase, encoded by p5.00_sc00164_p0042
   follows step 5
9. oleoyl-CoA + H2O => H+ + oleate + coenzyme A (EC 3.1.2.2; RXN-9666)
   no enzyme is linked to this step in the database
10. oleate + dioxygen + a reduced [NADPH-hemoprotein reductase] => 18-hydroxyoleate + an oxidized [NADPH-hemoprotein reductase] + H2O (EC 1.14.14.80; RXN-16400)
   enzyme: oleate 18-hydroxylase, encoded by p5.00_sc00054_p0143
11. 18-hydroxyoleate + NADP+ => 18-oxo-oleate + NADPH + H+ (EC 1.1.1; RXN-16416)
   enzyme: 18-hydroxyoleate dehydrogenase, encoded by p5.00_sc00016_p0091, p5.00_sc00016_p0092, p5.00_sc00018_p0168, p5.00_sc00028_p0077
12. 18-oxo-oleate + NADP+ + H2O => α,ω-9Z-octadecenedioate + NADPH + 2 H+ (EC 1.2.1; RXN-16417)
   no enzyme is linked to this step in the database
13. α,ω-9Z-octadecenedioate + coenzyme A + ATP => ω-carboxy-(9Z)-octadec-9-enoyl-CoA + diphosphate + AMP (EC 6.2.1.3; RXN-16418)
   no enzyme is linked to this step in the database
14. palmitoyl-CoA + H2O => H+ + palmitate + coenzyme A (EC 3.1.2.2; PALMITOYL-COA-HYDROLASE-RXN)
   enzyme: palmitoyl-CoA thioesterase, encoded by p5.00_sc00060_p0060, p5.00_sc00263_p0024, p5.00_sc00522_p0001, p5.00_sc00522_p0002
15. palmitate + dioxygen + a reduced [NADPH-hemoprotein reductase] => 16-hydroxypalmitate + an oxidized [NADPH-hemoprotein reductase] + H2O (EC 1.14.14.80; RXN-16398)
   no enzyme is linked to this step in the database
16. 16-hydroxypalmitate + coenzyme A + ATP => 16-hydroxypalmitoyl-CoA + diphosphate + AMP (EC 6.2.1.3; RXN-16389)
   no enzyme is linked to this step in the database
17. docosanoyl-CoA + NADPH + dioxygen + H+ => 22-hydroxy-docosanoyl-CoA + NADP+ + H2O (EC 1.14.13; RXN-12155)
   no enzyme is linked to this step in the database
18. 22-hydroxy-docosanoyl-CoA + NADP+ => 22-oxo-docosanoyl-CoA + NADPH + H+ (EC 1.1.1; RXN-12156)
   no enzyme is linked to this step in the database
19. 22-oxo-docosanoyl-CoA + NADP+ + H2O => 22-carboxy-docosanoyl-CoA + NADPH + 2 H+ (EC 1.2.1; RXN-12157)
   no enzyme is linked to this step in the database

Genes (22): p5.00_sc10673_p0001, p5.00_sc00122_p0033, p5.00_sc00066_p0001, p5.00_sc00071_p0096, p5.00_sc00076_p0011, p5.00_sc00334_p0013, p5.00_sc00006_p0156, p5.00_sc01789_p0001, p5.00_sc00013_p0053, p5.00_sc00020_p0037, p5.00_sc00013_p0100, p5.00_sc00097_p0021, p5.00_sc00164_p0042, p5.00_sc00054_p0143, p5.00_sc00016_p0091, p5.00_sc00016_p0092, p5.00_sc00018_p0168, p5.00_sc00028_p0077, p5.00_sc00060_p0060, p5.00_sc00263_p0024, p5.00_sc00522_p0001, p5.00_sc00522_p0002
